EMBL GEMs Lactobacillus acetotolerans NBRC 13120: Transport, extracellular
Organism: Lactobacillus acetotolerans NBRC 13120
31 reactions and 9 genes.
The model file names no subsystems; reactions are grouped by the subsystem or pathway that their identifiers have in BiGG, VMH, KEGG or MetaCyc, so a group may be only a fragment of its pathway.

1. Acetoacetate transport via proton symport
   Acetoacetate [extracellular space] + H+ [extracellular space] <-> Acetoacetate [cytosol] + H+ [cytosol]

2. Acetaldehyde reversible transport
   Acetaldehyde [extracellular space] <-> Acetaldehyde [cytosol]
   Genes: none (spontaneous)

3. Alpha ketoglutaratemalate transporter
   2-Oxoglutarate [cytosol] + L-Malate [extracellular space] <-> L-Malate [cytosol] + 2-Oxoglutarate [extracellular space]
   Genes: LA749_RS04170

4. ARGtiDF
   L-Arginine [extracellular space] <-> L-Arginine [cytosol]
   Genes: WP_060459817.1

5. Butyrate transport via proton symport, reversible
   Butyrate (n-C4:0) [extracellular space] + H+ [extracellular space] <-> Butyrate (n-C4:0) [cytosol] + H+ [cytosol]

6. Benzoate transport (diffusion)
   Benzoate [extracellular space] <-> Benzoate [cytosol]
   Genes: none (spontaneous)

7. Choline transport via proton symport
   Choline [extracellular space] + H+ [extracellular space] <-> Choline [cytosol] + H+ [cytosol]

8. Citrate transport via succinate antiport
   Succinate [cytosol] + Citrate [extracellular space] -> Citrate [cytosol] + Succinate [extracellular space]

9. CO2 transporter via diffusion
   CO2 [extracellular space] <-> CO2 [cytosol]
   Genes: none (spontaneous)

10. M-diaminopimelic acid ABC transport
   ATP [cytosol] + H2O [cytosol] + Meso-2,6-Diaminoheptanedioate [extracellular space] -> Meso-2,6-Diaminoheptanedioate [cytosol] + ADP [cytosol] + H+ [cytosol] + Phosphate [cytosol]

11. D lactate transport via proton symport
   H+ [extracellular space] + D-Lactate [extracellular space] <-> H+ [cytosol] + D-Lactate [cytosol]

12. Deoxyribose transport via ABC system
   ATP [cytosol] + H2O [cytosol] + Deoxyribose [extracellular space] -> ADP [cytosol] + H+ [cytosol] + Phosphate [cytosol] + Deoxyribose [cytosol]

13. Glyceraldehyde facilitated diffusion
   D-Glyceraldehyde [extracellular space] <-> D-Glyceraldehyde [cytosol]
   Genes: WP_060459885.1

14. Glycerol transport via channel
   Glycerol [cytosol] <-> Glycerol [extracellular space]
   Genes: WP_060459154.1 or WP_060459885.1

15. Glycine reversible transport via proton symport
   Glycine [extracellular space] + H+ [extracellular space] <-> Glycine [cytosol] + H+ [cytosol]
   Genes: LA749_RS07900 or WP_060459719.1

16. Guanine reversible transport via proton symport
   Guanine [extracellular space] + H+ [extracellular space] -> Guanine [cytosol] + H+ [cytosol]
   Genes: LA749_RS08155

17. H2O transport via diffusion
   H2O [extracellular space] <-> H2O [cytosol]
   Genes: none (spontaneous)

18. H2St
   Hydrogen sulfide [extracellular space] <-> Hydrogen sulfide [cytosol]
   Genes: none (spontaneous)

19. Hypoxanthine reversible transport via proton symport
   H+ [extracellular space] + Hypoxanthine [extracellular space] -> H+ [cytosol] + Hypoxanthine [cytosol]
   Genes: LA749_RS08155

20. L lactate reversible transport via proton symport
   H+ [extracellular space] + L-Lactate [extracellular space] <-> H+ [cytosol] + L-Lactate [cytosol]

21. LYStiDF
   L-Lysine [extracellular space] <-> L-Lysine [cytosol]
   Genes: WP_060459817.1

22. Sodium proton antiporter  HNA is 11
   Sodium [cytosol] + H+ [extracellular space] -> H+ [cytosol] + Sodium [extracellular space]
   Genes: nhaC or WP_060459486.1

23. Sodium proton antiporter (H:NA is 1.5)
   2 Sodium [cytosol] + 3 H+ [extracellular space] -> 3 H+ [cytosol] + 2 Sodium [extracellular space]
   Genes: WP_060459486.1

24. Ammonia reversible transport
   Ammonium [extracellular space] <-> Ammonium [cytosol]
   Genes: none (spontaneous)

25. NMN permease
   NMN [extracellular space] -> NMN [cytosol]

26. NMN transport via NMN glycohydrolase, EC 3.2.2.14
   H2O [cytosol] + NMN [extracellular space] -> H+ [cytosol] + Nicotinamide [cytosol] + Alpha-D-Ribose 5-phosphate [cytosol]

27. O2 transport  diffusion
   O2 [extracellular space] <-> O2 [cytosol]
   Genes: none (spontaneous)

28. Ornithine transport via diffusion
   Ornithine [extracellular space] <-> Ornithine [cytosol]
   Genes: WP_060459817.1

29. Pantothenate sodium symporter
   Sodium [extracellular space] + (R)-Pantothenate [extracellular space] <-> Sodium [cytosol] + (R)-Pantothenate [cytosol]

30. Thiamine transport in via proton symport
   H+ [extracellular space] + Thiamin [extracellular space] -> H+ [cytosol] + Thiamin [cytosol]

31. Urea transport via facilitate diffusion
   Urea [extracellular space] <-> Urea [cytosol]
   Genes: WP_060459885.1